Organism: Oceanobacillus zhaokaii. Proteins placed by automatic annotation (unreviewed entries).

Sub-pathway: sulfite from sulfate
Step 1 of 3: sulfate adenylyltransferase (EC 2.7.7.4). Genes: sat (CUC15_14710, A0A345PJC4)
  sulfate + ATP + H(+) = adenosine 5'-phosphosulfate + diphosphate [RHEA:18133]
Step 2 of 3: adenylyl-sulfate kinase (EC 2.7.1.25). Genes: cysC (CUC15_14705, A0A345PJC3)
  adenosine 5'-phosphosulfate + ATP = 3'-phosphoadenylyl sulfate + ADP + H(+) [RHEA:24152]

Pathway: hydrogen sulfide biosynthesis (sulfur metabolism) in Oceanobacillus zhaokaii.
